Organism: Saccharum spontaneum
Source: MapMan bin assignment (PLAZA 5.0)

Genes assigned to this bin (48):
Sspon.01G0011260-1A Sspon.01G0015850-4D Sspon.02G0004090-1P Sspon.02G0017230-1A Sspon.02G0017290-1A Sspon.02G0017290-2C Sspon.02G0026070-1A Sspon.02G0026070-2B Sspon.02G0026070-3D Sspon.03G0007630-1A Sspon.03G0007630-1T Sspon.03G0007630-2B Sspon.03G0007630-3D Sspon.03G0028200-1B Sspon.03G0028200-2C Sspon.03G0028200-3D Sspon.04G0018000-1P Sspon.04G0018000-2P Sspon.04G0018010-1P Sspon.04G0018030-3C Sspon.04G0018080-1T Sspon.04G0018080-2D Sspon.04G0018110-1A Sspon.04G0018120-1A Sspon.04G0018150-1A
Sspon.04G0018150-1P Sspon.04G0018150-2B Sspon.04G0018150-3C Sspon.04G0018170-2C Sspon.04G0018170-3D Sspon.04G0018180-1A Sspon.04G0018190-2B Sspon.04G0018190-3C Sspon.04G0028880-1B Sspon.04G0029850-3D Sspon.04G0029860-1B Sspon.04G0029860-2C Sspon.04G0034100-1C Sspon.04G0034100-2D Sspon.04G0034120-1C Sspon.04G0037550-1D Sspon.05G0001220-2D Sspon.06G0007630-1A Sspon.06G0007630-2C Sspon.06G0007630-3D Sspon.08G0002980-3C Sspon.08G0018130-1B Sspon.08G0018130-2C

MapMan bin: Protein modification > phosphorylation > TKL protein kinase superfamily > LRR-X protein kinase families > protein kinase (LRR-Xb)
Identifier: 18.4.1.10.2
Parent bin: Protein modification > phosphorylation > TKL protein kinase superfamily > LRR-X protein kinase families
